Lysine biosynthesis - Endozoicomonas montiporae
KEGG pathway emp00300
Organism: Endozoicomonas montiporae (Prokaryotes > Bacteria > other Gammaproteobacteria > Endozoicomonas)
Projected from a reference pathway through KEGG orthologs, so not all of it need apply to this organism.
Class: Metabolism > Amino acid metabolism

Lysine biosynthesis, succinyl-DAP pathway, aspartate => lysine (module M00016, complete in this genome)
1) L-Aspartate => 4-Phospho-L-aspartate. ATP + L-Aspartate <=> ADP + 4-Phospho-L-aspartate (R00480, EC 2.7.2.4). Catalysed by aspartate kinase: lysC (EZMO1_1974).
2) 4-Phospho-L-aspartate => L-Aspartate 4-semialdehyde. L-Aspartate 4-semialdehyde + Orthophosphate + NADP+ <=> 4-Phospho-L-aspartate + NADPH + H+ (R02291, EC 1.2.1.11). Catalysed by aspartate-semialdehyde dehydrogenase: asd1 (EZMO1_2805), asd2 (EZMO1_2813).
3) L-Aspartate 4-semialdehyde => (2S,4S)-4-Hydroxy-2,3,4,5-tetrahydrodipicolinate. L-Aspartate 4-semialdehyde + Pyruvate <=> (2S,4S)-4-Hydroxy-2,3,4,5-tetrahydrodipicolinate + H2O (R10147, EC 4.3.3.7). Catalysed by 4-hydroxy-tetrahydrodipicolinate synthase: dapA (EZMO1_3056).
4) (2S,4S)-4-Hydroxy-2,3,4,5-tetrahydrodipicolinate => 2,3,4,5-Tetrahydrodipicolinate. 2,3,4,5-Tetrahydrodipicolinate + NAD+ + H2O <=> (2S,4S)-4-Hydroxy-2,3,4,5-tetrahydrodipicolinate + NADH + H+ (R04198, EC 1.17.1.8). Catalysed by 4-hydroxy-tetrahydrodipicolinate reductase: dapB (EZMO1_4293). Alternatively: 2,3,4,5-Tetrahydrodipicolinate + NADP+ + H2O <=> (2S,4S)-4-Hydroxy-2,3,4,5-tetrahydrodipicolinate + NADPH + H+ (R04199, EC 1.17.1.8). Catalysed by 4-hydroxy-tetrahydrodipicolinate reductase: dapB.
5) 2,3,4,5-Tetrahydrodipicolinate => N-Succinyl-2-L-amino-6-oxoheptanedioate. Succinyl-CoA + 2,3,4,5-Tetrahydrodipicolinate + H2O <=> CoA + N-Succinyl-2-L-amino-6-oxoheptanedioate (R04365, EC 2.3.1.117). Catalysed by 2,3,4,5-tetrahydropyridine-2,6-dicarboxylate N-succinyltransferase: dapD (EZMO1_1240).
6) N-Succinyl-2-L-amino-6-oxoheptanedioate <=> N-Succinyl-LL-2,6-diaminoheptanedioate. N-Succinyl-LL-2,6-diaminoheptanedioate + 2-Oxoglutarate <=> N-Succinyl-2-L-amino-6-oxoheptanedioate + L-Glutamate (R04475, EC 2.6.1.17). Catalysed by acetylornithine/N-succinyldiaminopimelate aminotransferase: argD (EZMO1_1016).
7) N-Succinyl-LL-2,6-diaminoheptanedioate => LL-2,6-Diaminoheptanedioate. N-Succinyl-LL-2,6-diaminoheptanedioate + H2O <=> Succinate + LL-2,6-Diaminoheptanedioate (R02734, EC 3.5.1.18). Catalysed by succinyl-diaminopimelate desuccinylase: dapE (EZMO1_3999).
8) LL-2,6-Diaminoheptanedioate <=> meso-2,6-Diaminoheptanedioate (R02735, EC 5.1.1.7). Catalysed by diaminopimelate epimerase: dapF (EZMO1_4658).
9) meso-2,6-Diaminoheptanedioate => L-Lysine. meso-2,6-Diaminoheptanedioate <=> L-Lysine + CO2 (R00451, EC 4.1.1.20). Catalysed by diaminopimelate decarboxylase: lysA1 (EZMO1_0454), lysA2 (EZMO1_4659).

Further reactions
- meso-2,6-Diaminoheptanedioate => UDP-N-acetylmuramoyl-L-alanyl-gamma-D-glutamyl-meso-2,6-diaminopimelate. ATP + UDP-N-acetylmuramoyl-L-alanyl-D-glutamate + meso-2,6-Diaminoheptanedioate <=> ADP + Orthophosphate + UDP-N-acetylmuramoyl-L-alanyl-gamma-D-glutamyl-meso-2,6-diaminopimelate (R02788, EC 6.3.2.13). Catalysed by UDP-N-acetylmuramoyl-L-alanyl-D-glutamate--2,6-diaminopimelate ligase: murE (EZMO1_3171).
- UDP-N-acetylmuramoyl-L-alanyl-gamma-D-glutamyl-meso-2,6-diaminopimelate => UDP-N-acetylmuramoyl-L-alanyl-D-glutamyl-6-carboxy-L-lysyl-D-alanyl-D-alanine. ATP + UDP-N-acetylmuramoyl-L-alanyl-gamma-D-glutamyl-meso-2,6-diaminopimelate + D-Alanyl-D-alanine <=> ADP + Orthophosphate + UDP-N-acetylmuramoyl-L-alanyl-D-glutamyl-6-carboxy-L-lysyl-D-alanyl-D-alanine (R04617, EC 6.3.2.10). Catalysed by UDP-N-acetylmuramoyl-tripeptide--D-alanyl-D-alanine ligase: murF (EZMO1_3170).
- L-Homoserine <=> L-Aspartate 4-semialdehyde. L-Homoserine + NAD+ <=> L-Aspartate 4-semialdehyde + NADH + H+ (R01773, EC 1.1.1.3). Catalysed by homoserine dehydrogenase: dhoM (EZMO1_1942).
- L-Homoserine <=> L-Aspartate 4-semialdehyde. L-Homoserine + NADP+ <=> L-Aspartate 4-semialdehyde + NADPH + H+ (R01775, EC 1.1.1.3). Catalysed by homoserine dehydrogenase: dhoM.

Modules complete in this genome
- Lysine biosynthesis, succinyl-DAP pathway, aspartate => lysine (M00016)
